Glutathione biosynthesis in Allofrancisella frigidaquae

Class: Sulfur metabolism. Proteins placed by automatic annotation (unreviewed entries).

Sub-pathway: glutathione from L-cysteine and L-glutamate
Step 1 of 2: glutamate--cysteine ligase (EC 6.3.2.2). Genes: gshA (E3E15_06785, A0A6M3HY59)
  L-cysteine + L-glutamate + ATP = gamma-L-glutamyl-L-cysteine + ADP + phosphate + H(+) [RHEA:13285]
Step 2 of 2: glutathione synthase (EC 6.3.2.3). Genes: gshB (E3E15_04065, A0A6M3HY47)
  gamma-L-glutamyl-L-cysteine + glycine + ATP = glutathione + ADP + phosphate + H(+) [RHEA:13557]
